Urate degradation in Halobellus clavatus

Class: Purine metabolism. Proteins placed by automatic annotation (unreviewed entries).

Sub-pathway: (S)-allantoin from urate
Step 1 of 3: factor independent urate hydroxylase (EC 1.7.3.3). Genes: SAMN04487946_107148 (A0A1H3HLM4)
  urate + O2 + H2O = 5-hydroxyisourate + H2O2 [RHEA:21368]
Step 3 of 3: 2-oxo-4-hydroxy-4-carboxy-5-ureidoimidazoline decarboxylase (EC 4.1.1.97). Genes: SAMN04487946_107147 (A0A1H3HN46)
  5-hydroxy-2-oxo-4-ureido-2,5-dihydro-1H-imidazole-5-carboxylate + H(+) = (S)-allantoin + CO2 [RHEA:26301]
